L-serine biosynthesis in Pseudomonas aeruginosa PAO1

Class: Amino-acid biosynthesis. Proteins placed by automatic annotation (unreviewed entries).

Sub-pathway: L-serine from 3-phospho-D-glycerate
Step 1 of 3: phosphoglycerate dehydrogenase (EC 1.1.1.95); 2-oxoglutarate reductase (EC 1.1.1.399). Genes: serA (PA0316, Q9I6H5)
  (2R)-3-phosphoglycerate + NAD(+) = 3-phosphooxypyruvate + NADH + H(+) [RHEA:12641]
  (R)-2-hydroxyglutarate + NAD(+) = 2-oxoglutarate + NADH + H(+) [RHEA:49612]
Step 3 of 3: phosphoserine phosphatase (EC 3.1.3.3). Genes: PA4960 (Q9HUK5)
  O-phospho-D-serine + H2O = D-serine + phosphate [RHEA:24873]
  O-phospho-L-serine + H2O = L-serine + phosphate [RHEA:21208]
